Glycerophospholipid metabolism in Hyphomicrobium nitrativorans NL23

Class: Membrane lipid metabolism. Proteins placed by automatic annotation (unreviewed entries).

Member: glycerol-3-phosphate dehydrogenase [NAD(P)(+)] (EC 1.1.1.94); glycerol-3-phosphate dehydrogenase (NAD(+)) (EC 1.1.1.8). Genes: gpsA (W911_01230, V5S9N8)
  sn-glycerol 3-phosphate + NAD(+) = dihydroxyacetone phosphate + NADH + H(+) [RHEA:11092]
  sn-glycerol 3-phosphate + NADP(+) = dihydroxyacetone phosphate + NADPH + H(+) [RHEA:11096]
